Urea cycle in Musca domestica

Class: Nitrogen metabolism. Proteins placed by automatic annotation (unreviewed entries).

Sub-pathway: (N(omega)-L-arginino)succinate from L-aspartate and L-citrulline
Step 1 of 1: argininosuccinate synthase (EC 6.3.4.5). Genes: T1PCL4
  L-citrulline + L-aspartate + ATP = 2-(N(omega)-L-arginino)succinate + AMP + diphosphate + H(+) [RHEA:10932]

Sub-pathway: L-ornithine and urea from L-arginine
Step 1 of 1: arginase (EC 3.5.3.1). Genes: T1P7Z2
  L-arginine + H2O = urea + L-ornithine [RHEA:20569]
